Organism: Kocuria tytonis. Proteins placed by automatic annotation (unreviewed entries).

Sub-pathway: 1,4-dihydroxy-2-naphthoate from chorismate
Step 2 of 7: 2-succinyl-5-enolpyruvyl-6-hydroxy-3-cyclohexene-1-carboxylic-acid synthase (EC 2.2.1.9). Genes: menD (C1C97_005230, A0A495AAD5)
  isochorismate + 2-oxoglutarate + H(+) = 5-enolpyruvoyl-6-hydroxy-2-succinyl-cyclohex-3-ene-1-carboxylate + CO2 [RHEA:25593]
Step 4 of 7: o-succinylbenzoate synthase (EC 4.2.1.113). Genes: menC (C1C97_005260, A0A495AB07)
  (1R,6R)-6-hydroxy-2-succinyl-cyclohexa-2,4-diene-1-carboxylate = 2-succinylbenzoate + H2O [RHEA:10196]
Step 6 of 7: 1,4-dihydroxy-2-naphthoyl-CoA synthase (EC 4.1.3.36). Genes: menB (C1C97_005410, A0A495AAF9)
  2-succinylbenzoyl-CoA + H(+) = 1,4-dihydroxy-2-naphthoyl-CoA + H2O [RHEA:26562]

Pathway: 1,4-dihydroxy-2-naphthoate biosynthesis (quinol/quinone metabolism) in Kocuria tytonis.
